Organism: Escherichia coli O55:H7 str. CB9615
Category: Metabolite Pathway / Metabolic

Description:
Palmitate is synthesized by stepwise condensation of C2 units to a growing acyl chain. Each elongation cycle results in the addition of two carbons to the acyl chain, and consists of four separate reactions. The pathway starts with acetyl-CoA interacting with hydrogen carbonate through an ATP driven acetyl-CoA carboxylase resulting in a phosphate, an ADP , a hydrogen ion and a malonyl-CoA. The latter compound interacts with a holo-[acp] through a malonyl-CoA-ACP transacylase resulting in a CoA and a malonyl-[acp]. This compound interacts with hydrogen ion, acetyl-CoA through a KASIII resulting in a CoA, carbon dioxide and an acetoacetyl-[acp]. The latter compound interacts with a hydrogen ion through a NADPH driven 3-oxoacyl-[acyl-carrier-protein] reductase resulting in an NADP and a (R) 3-Hydroxybutanoyl-[acp](1). This compound is then dehydrated by a 3-hydroxyacyl-[acyl-carrier-protein] dehydratase resulting in the release of water and a crotonyl-[acp](2). The crotonyl-[acp] interacts with a hydrogen ion through a NADH enoyl-[acyl-carrier-protein] reductase(NAD) resulting in NAD and a butyryl-[acp](3). The butyryl-[acp] interacts with a hydrogen ion, a malonyl-[acp] through a KASI resulting in a holo-[acp],carbon dioxide and a 3-oxo-hexanoyl-[acp](4). The 3-oxo-hexanoyl-[acp] interacts with a hydrogen ion through a NADPH driven 3-oxoacyl-[acyl-carrier-protein] reductase resulting in an NADP and a (R) 3-Hydroxyhexanoyl-[acp](1). This compound is then dehydrated by a 3-hydroxyacyl-[acyl-carrier-protein] dehydratase resulting in the release of water and a trans hex-2-enoyl-[acp](2). The trans hex-2-enoyl-[acp] interacts with a hydrogen ion through a NADH enoyl-[acyl-carrier-protein] reductase(NAD) resulting in NAD and a hexanoyl-[acp](3). The hexanoyl-[acp] interacts with a hydrogen ion, a malonyl-[acp] through a KASI resulting in a holo-[acp],carbon dioxide and a 3-oxo-octanoyl-[acp](4). The 3-oxo-octanoyl-[acp] interacts with a hydrogen ion through a NADPH driven 3-oxoacyl-[acyl-carrier-protein] reductase resulting in an NADP and a (R) 3-Hydroxyoctanoyl-[acp](1). This compound is then dehydrated by a 3-hydroxyacyl-[acyl-carrier-protein] dehydratase resulting in the release of water and a trans oct-2-enoyl-[acp](2). The trans oct-2-enoyl-[acp] interacts with a hydrogen ion through a NADH enoyl-[acyl-carrier-protein] reductase(NAD) resulting in NAD and a octanoyl-[acp](3). The octanoyl-[acp] interacts with a hydrogen ion, a malonyl-[acp] through a KASI resulting in a holo-[acp],carbon dioxide and a 3-oxo-decanoyl-[acp](4). The 3-oxo-decanoyl-[acp] interacts with a hydrogen ion through a NADPH driven 3-oxoacyl-[acyl-carrier-protein] reductase resulting in an NADP and a (R) 3-Hydroxydecanoyl-[acp](1). This compound is then dehydrated by a 3-hydroxyacyl-[acyl-carrier-protein] dehydratase resulting in the release of water and a trans-delta2-decenoyl-[acp](2). The a trans-delta2-decenoyl-[acp] interacts with a hydrogen ion through a NADH enoyl-[acyl-carrier-protein] reductase(NAD) resulting in NAD and a decanoyl-[acp](3). The decanoyl-[acp] interacts with a malonyl-[acp] through a KASI resulting in a holo-[acp],carbon dioxide and a 3-oxo-dodecanoyl-[acp](4). The 3-oxo-dodecanoyl-[acp ]interacts with a hydrogen ion through a NADPH driven 3-oxoacyl-[acyl-carrier-protein] reductase resulting in an NADP and a (R) 3-Hydroxydodecanoyl-[acp](1). This compound is then dehydrated by a 3-hydroxyacyl-[acyl-carrier-protein] dehydratase resulting in the release of water and a trans dodec-2-enoyl-[acp](2). The trans dodec-2-enoyl-[acp] interacts with a hydrogen ion through a NADH enoyl-[acyl-carrier-protein] reductase(NAD) resulting in NAD and a dodecanoyl-[acp](3). This compound can either react with water spontaneously resulting in a hydrogen ion, a holo-[acp] and a dodecanoic acid or it interacts with a hydrogen ion, a malonyl-[acp] through a KASI resulting in a holo-[acp],carbon dioxide and a 3-oxo-myristoyl-[acp](4). The 3-oxo-myristoyl-[acp] interacts with a hydrogen ion through a NADPH driven 3-oxoacyl-[acyl-carrier-protein] reductase resulting in an NADP and a (3R) 3-Hydroxymyristoyl-[acp](1). This compound is then dehydrated by a 3-hydroxyacyl-[acyl-carrier-protein] dehydratase resulting in the release of water and a trans tetradec-2-enoyl-[acp](2). This compound interacts with a hydrogen ion, through a NADH-driven KASI resulting in a NAD and a myristoyl-[acp]. Myristoyl-[acp] with a hydrogen ion, a malonyl-[acp] through a KASI resulting in a holo-[acp],carbon dioxide and a 3-oxo-palmitoyl-[acp](4). The 3-oxo-palmitoyl-[acp] interacts with a hydrogen ion through a NADPH driven 3-oxoacyl-[acyl-carrier-protein] reductase resulting in an NADP and a (3R) 3-Hydroxypalmitoyl-[acp](1). This compound is then dehydrated by a 3-hydroxyacyl-[acyl-carrier-protein] dehydratase resulting in the release of water and a trans hexadecenoyl-[acp](2). The trans hexadecenoyl-[acp] interacts with a hydrogen ion through a NADH enoyl-[acyl-carrier-protein] reductase(NAD) resulting in NAD and a palmitoyl-[acp](3). Palmitoyl then reacts with water spontaneously resulting in a hydrogen ion, a holo-[acp] and palmitic acid. No integral membrane protein required for long chain fatty acid uptake has been identified in E. coli. The transport of long chain fatty acids across the cytoplasmic membrane is dependent on fatty acyl-CoA synthetase. An energised membrane is necessary for fatty acid transport and it has been suggested that uncharged fatty acids flip across the inner membrane by diffusion.

Reactions among these elements:
1. 3-oxo-myristoyl-[acp]  + Hydrogen Ion + NADPH => NADP + (3R)-3-hydroxymyristoyl-[acp] ; catalysed by 3-oxoacyl-[acyl-carrier-protein] reductase
2. acetoacetyl-[acp]  + Hydrogen Ion + NADPH => NADP + (R)-3-hydroxybutanoyl-[acp]; catalysed by 3-oxoacyl-[acyl-carrier-protein] reductase
3. 3-oxo-dodecanoyl-[acp]  + Hydrogen Ion + NADPH => NADP + (R)-3-hydroxydodecanoyl-[acp] ; catalysed by 3-oxoacyl-[acyl-carrier-protein] reductase
4. 3-oxo-hexanoyl-[acp]  + Hydrogen Ion + NADPH => (R)-3-hydroxyhexanoyl-[acp]  + NADP; catalysed by 3-oxoacyl-[acyl-carrier-protein] reductase
5. 3-oxo-octanoyl-[acp]  + Hydrogen Ion + NADPH => NADP + (R)-3-hydroxyoctanoyl-[acp] ; catalysed by 3-oxoacyl-[acyl-carrier-protein] reductase
6. 3-oxo-palmitoyl-[acp]  + Hydrogen Ion + NADPH => NADP + (R)-3-hydroxypalmitoyl-[acp] ; catalysed by 3-oxoacyl-[acyl-carrier-protein] reductase
7. 3-oxo-decanoyl-[acp]  + Hydrogen Ion + NADPH => NADP + an (R)-3-hydroxydecanoyl-[acp] ; catalysed by 3-oxoacyl-[acyl-carrier-protein] reductase

Proteins:
Biotin carboxylase; Outer membrane protein A; Acetyl-coenzyme A carboxylase carboxyl transferase subunit alpha; Acetyl-coenzyme A carboxylase carboxyl transferase subunit beta; Biotin carboxyl carrier protein of acetyl-CoA carboxylase; Malonyl CoA-acyl carrier protein transacylase; 3-oxoacyl-[acyl-carrier-protein] synthase 3; 3-oxoacyl-[acyl-carrier-protein] reductase; (3R)-hydroxymyristoyl-[acyl-carrier-protein] dehydratase; Enoyl-[acyl-carrier-protein] reductase [NADH]; 3-oxoacyl-[acyl-carrier-protein] synthase 1; Pyruvate dehydrogenase

Genes in the diagram:
fabG, fabZ, fabI, fabB

Compounds and other labels in the diagram:
(3R)-3-hydroxymyristoyl-[acp] ; (R)-3-hydroxybutanoyl-[acp]; (R)-3-hydroxydodecanoyl-[acp] ; (R)-3-hydroxyhexanoyl-[acp] ; (R)-3-hydroxyoctanoyl-[acp] ; (R)-3-hydroxypalmitoyl-[acp] ; 3-oxo-decanoyl-[acp] ; 3-oxo-dodecanoyl-[acp] ; 3-oxo-hexanoyl-[acp] ; 3-oxo-myristoyl-[acp] ; 3-oxo-octanoyl-[acp] ; 3-oxo-palmitoyl-[acp]; acetoacetyl-[acp]; Acetyl-CoA; a holo-[acyl-carrier protein]; a malonyl-[acp]; an (R)-3-hydroxydecanoyl-[acp] ; a trans-Δ2-decenoyl-[acp] ; butyryl-[acp] ; crotonyl-[acp] ; decanoyl-[acp] ; Dodecanoic acid; dodecanoyl-[acp] ; hexanoyl-[acyl-carrier-protein] ; Lipoic Acid; Malonyl-CoA;  myristoyl-[acp]; NAD; NADH; NAD  H+; NADP; NADPH; Octanoyl-[acyl-carrier protein]; Palmitic acid; palmitoyl-[acp]; trans dodec-2-enoyl-[acp]; trans hex-2-enoyl-[acp]; trans hexadecenoyl-[acp];  trans oct-2-enoyl-[acp] ; trans tetradec-2-enoyl-[acp]

References:
PMID 1355089, PMID 9339543, PMID 9278503, PMID 3040739

Pathway: Palmitate Biosynthesis (SMP0394150)